# RNA processing > pre-mRNA splicing > U2-type-intron-specific major spliceosome > U1 small nuclear ribonucleoprotein particle (snRNP) > pre-mRNA splicing regulator (DDX5)

Organism: Brassica oleracea
Source: MapMan bin assignment (PLAZA 5.0)

Genes assigned to this bin (2):
- BolC3t21542H
- BolC9t53831H

Identifier: 16.2.1.1.4
Parent bin: RNA processing > pre-mRNA splicing > U2-type-intron-specific major spliceosome > U1 small nuclear ribonucleoprotein particle (snRNP)
